Organism: Methanocorpusculum labreanum Z, genome GCF_000015765.1 (Euryarchaeota); 7 of 12 orthologous groups of one pathway present.

- MetL1, Aspartate kinase (COG0527; EC 2.7.2.4): MLAB_RS00745 (WP_011832520.1, 463 aa)
- Asd, Aspartate-semialdehyde dehydrogenase (COG0136; EC 1.2.1.11): MLAB_RS03740 (WP_011833085.1, 338 aa)
- DapA, 4-hydroxy-tetrahydrodipicolinate synthase (COG0329; EC 4.3.3.7): MLAB_RS02795 (WP_011832905.1, 297 aa)
- DapB, 4-hydroxy-tetrahydrodipicolinate reductase (COG0289; EC 1.17.1.8): MLAB_RS02790 (WP_011832904.1, 251 aa)
- DapF, Diaminopimelate epimerase (COG0253; EC 5.1.1.7): MLAB_RS02945 (WP_011832935.1, 274 aa)
- LysA, Diaminopimelate decarboxylase (COG0019; EC 4.1.1.20): MLAB_RS03335 (WP_011833008.1, 433 aa)
- LysX, LysW-2-aminoadipate ligase (COG0189; EC 6.3.2.43): MLAB_RS06200 (WP_011833547.1, 267 aa)
Not found in this genome: DapD (COG2171), AbgB (COG1473), ARO8 (COG1167), Lys2b (COG3320), Saccharopine reductase (COG1748)

Pathway or system: Lysine biosynthesis.
